Organism: Pisum sativum
Source: MapMan bin assignment (PLAZA 5.0)

Genes assigned to this bin (1):
- Psat0ss3962g0480

MapMan bin: Amino acid metabolism > biosynthesis > shikimate family > tryptophan > anthranilate phosphoribosyltransferase
Identifier: 4.1.5.3.2
Parent bin: Amino acid metabolism > biosynthesis > shikimate family > tryptophan
